Methane metabolism - Gracilibacillus salitolerans
KEGG pathway grc00680
Organism: Gracilibacillus salitolerans (Prokaryotes > Bacteria > Bacilli > Gracilibacillus)
Projected from a reference pathway through KEGG orthologs, so not all of it need apply to this organism.
Class: Metabolism > Energy metabolism

[Formaldehyde assimilation, ribulose monophosphate pathway (module M00345, complete in this genome)]
1) D-Ribulose 5-phosphate + Formaldehyde <=> D-arabino-Hex-3-ulose 6-phosphate (R05338, EC 4.1.2.43). Catalysed by 3-hexulose-6-phosphate synthase: hxlA (GI584_10025).
2) D-arabino-Hex-3-ulose 6-phosphate <=> D-Fructose 6-phosphate (R05339, EC 5.3.1.27). Catalysed by 6-phospho-3-hexuloisomerase: hxlB (GI584_10020).
3) D-Fructose 6-phosphate => D-Fructose 1,6-bisphosphate. ATP + D-Fructose 6-phosphate <=> ADP + D-Fructose 1,6-bisphosphate (R00756, EC 2.7.1.11). Catalysed by 6-phosphofructokinase 1: pfkA (GI584_15125); ATP-dependent phosphofructokinase / diphosphate-dependent phosphofructokinase: GI584_19415.
4) D-Fructose 1,6-bisphosphate <=> D-Glyceraldehyde 3-phosphate. D-Fructose 1,6-bisphosphate <=> Glycerone phosphate + D-Glyceraldehyde 3-phosphate (R01068, EC 4.1.2.13). Catalysed by fructose-bisphosphate aldolase, class II: GI584_19435, GI584_20280, GI584_20290, fba (GI584_20950), GI584_06060, GI584_06280, GI584_18530.

[Serine biosynthesis, glycerate-3P => serine (module M00020, complete in this genome)]
1) 3-Phospho-D-glycerate => 3-Phosphonooxypyruvate. 3-Phospho-D-glycerate + NAD+ <=> 3-Phosphonooxypyruvate + NADH + H+ (R01513, EC 1.1.1.95). Catalysed by D-3-phosphoglycerate dehydrogenase / 2-oxoglutarate reductase: GI584_19975, GI584_23630.
2) 3-Phosphonooxypyruvate => O-Phospho-L-serine. O-Phospho-L-serine + 2-Oxoglutarate <=> 3-Phosphonooxypyruvate + L-Glutamate (R04173, EC 2.6.1.52). Catalysed by phosphoserine aminotransferase: serC (GI584_22620).
3) O-Phospho-L-serine => L-Serine. O-Phospho-L-serine + H2O <=> L-Serine + Orthophosphate (R00582, EC 3.1.3.3). Catalysed by phosphoserine phosphatase: GI584_23620.

[Further reactions]
* Glycine => L-Serine. 5,10-Methylenetetrahydrofolate + Glycine + H2O <=> Tetrahydrofolate + L-Serine (R00945, EC 2.1.2.1). Catalysed by glycine hydroxymethyltransferase: GI584_20870.
* 2-Phospho-D-glycerate <=> Phosphoenolpyruvate. 2-Phospho-D-glycerate <=> Phosphoenolpyruvate + H2O (R00658, EC 4.2.1.11). Catalysed by enolase 1/2/3: GI584_08975.
* Phosphoenolpyruvate => Oxaloacetate. Orthophosphate + Oxaloacetate <=> H2O + Phosphoenolpyruvate + CO2 (R00345, EC 4.1.1.31). Catalysed by phosphoenolpyruvate carboxylase: GI584_07740.
* Acetate <=> Acetyl phosphate. ATP + Acetate <=> ADP + Acetyl phosphate (R00315, EC 2.7.2.1). Catalysed by acetate kinase: GI584_15230.
* Acetyl phosphate <=> Acetyl-CoA. Acetyl-CoA + Orthophosphate <=> CoA + Acetyl phosphate (R00230, EC 2.3.1.8). Catalysed by phosphate acetyltransferase: pta (GI584_21145).
* Acetate <=> Acetyl-CoA. ATP + Acetate + CoA <=> AMP + Diphosphate + Acetyl-CoA (R00235, EC 6.2.1.1). Catalysed by acetyl-CoA synthetase: acsA (GI584_00260), acsA (GI584_08930).
* D-Fructose 1,6-bisphosphate => D-Fructose 6-phosphate. D-Fructose 1,6-bisphosphate + H2O <=> D-Fructose 6-phosphate + Orthophosphate (R00762, EC 3.1.3.11). Catalysed by fructose-1,6-bisphosphatase II: glpX (GI584_20975); fructose-1,6-bisphosphatase III: GI584_06480.
* L-Serine => 5,10-Methylenetetrahydromethanopterin. L-Serine + 5,6,7,8-Tetrahydromethanopterin <=> 5,10-Methylenetetrahydromethanopterin + Glycine + H2O (R09099, EC 2.1.2.1). Catalysed by glycine hydroxymethyltransferase: GI584_20870.
* 2-Phospho-D-glycerate <=> 3-Phospho-D-glycerate (R01518, EC 5.4.2.11, 5.4.2.12). Catalysed by 2,3-bisphosphoglycerate-dependent phosphoglycerate mutase: GI584_04405, GI584_10745, GI584_12070; 2,3-bisphosphoglycerate-independent phosphoglycerate mutase: GI584_08970.
* Coenzyme F420 => Coenzyme F420-3. ATP + Coenzyme F420 + L-Glutamate <=> ADP + Coenzyme F420-3 + Orthophosphate (R09401, EC 6.3.2.32). Catalysed by gamma-F420-2:alpha-L-glutamate ligase: GI584_04560, GI584_04585.
* S-(Hydroxymethyl)glutathione => S-Formylglutathione. S-(Hydroxymethyl)glutathione + NAD+ <=> S-Formylglutathione + NADH + H+ (R06983, EC 1.1.1.284). Catalysed by S-(hydroxymethyl)glutathione dehydrogenase / alcohol dehydrogenase: GI584_13700.
* D-Fructose 6-phosphate => D-Fructose 1,6-bisphosphate. ADP + D-Fructose 6-phosphate <=> AMP + D-Fructose 1,6-bisphosphate (R05805, EC 2.7.1.146). Catalysed by ADP-dependent phosphofructokinase/glucokinase: GI584_20260.

[Modules complete in this genome]
* Serine biosynthesis, glycerate-3P => serine (M00020)
* Formaldehyde assimilation, ribulose monophosphate pathway (M00345)
